Oxidative phosphorylation in Albimonas pacifica

Class: Energy metabolism. Proteins placed by automatic annotation (unreviewed entries).

Member: cytochrome-c oxidase (EC 7.1.1.9). Genes: SAMN05216258_110142 (A0A1I3LRG4), SAMN05216258_111185 (A0A1I3MNX4)
  4 Fe(II)-[cytochrome c] + O2 + 8 H(+)(in) = 4 Fe(III)-[cytochrome c] + 2 H2O + 4 H(+)(out) [RHEA:11436]
Other members. Genes: SAMN05216258_110145 (A0A1I3LR65)
